AMP biosynthesis via salvage pathway in Acanthochromis polyacanthus

Class: Purine metabolism. Proteins placed by automatic annotation (unreviewed entries).

Sub-pathway: AMP from adenine
Step 1 of 1: adenine phosphoribosyltransferase (EC 2.4.2.7). Genes: ENSAPOG00000024419.1 (A0A3Q1FYW1)
  AMP + diphosphate = 5-phospho-alpha-D-ribose 1-diphosphate + adenine [RHEA:16609]

Sub-pathway: AMP from adenosine
Step 1 of 1: adenosine kinase (EC 2.7.1.20). Genes: ENSAPOG00000003485.1 (A0A3Q1ED60), ENSAPOG00000020354.1 (A0A3Q1FN62)
  adenosine + ATP = AMP + ADP + H(+) [RHEA:20824]

Not placed at a step:
Other members. Genes: ENSAPOG00000020354.1 (A0A3Q1FL57)
